Organism: Scardovia inopinata JCM 12537, genome GCF_001042695.1 (Actinomycetota); 20 of 26 orthologous groups of one pathway present.

- AlaS, Alanyl-tRNA synthetase (COG0013; EC 6.1.1.7): SCIP_RS03015 (WP_006293046.1, 900 aa)
- ArgS, Arginyl-tRNA synthetase (COG0018; EC 6.1.1.19): SCIP_RS01660 (WP_040590453.1, 590 aa)
- AspS, Aspartyl-tRNA synthetase (COG0173; EC 6.1.1.12): SCIP_RS03855 (WP_006293208.1, 597 aa)
- CysS, Cysteinyl-tRNA synthetase (COG0215; EC 6.1.1.16): SCIP_RS05605 (WP_006293687.1, 589 aa)
- GatA, Asp-tRNAAsn/Glu-tRNAGln amidotransferase A subunit or related amidase (COG0154; EC 6.3.5.7): SCIP_RS01725 (WP_040590457.1, 519 aa)
- GatB, Asp-tRNAAsn/Glu-tRNAGln amidotransferase B subunit (COG0064): SCIP_RS01730 (WP_006292794.1, 499 aa)
- GatC, Asp-tRNAAsn/Glu-tRNAGln amidotransferase C subunit (COG0721): SCIP_RS01720 (WP_006292792.1, 97 aa)
- GRS1, Glycyl-tRNA synthetase (COG0423; EC 6.1.1.14): SCIP_RS01530 (WP_040590442.1, 477 aa)
- IleS, Isoleucyl-tRNA synthetase (COG0060; EC 6.1.1.5): SCIP_RS05330 (WP_231288094.1, 1090 aa)
- LeuS, Leucyl-tRNA synthetase (COG0495; EC 6.1.1.4): SCIP_RS04840 (WP_006293836.1, 991 aa)
- LysU, Lysyl-tRNA synthetase (class II) (COG1190; EC 6.1.1.6): SCIP_RS02005 (WP_040590954.1, 548 aa)
- MetG, Methionyl-tRNA synthetase (COG0143; EC 6.1.1.10): SCIP_RS07265 (WP_006292388.1, 632 aa)
- PheS, Phenylalanyl-tRNA synthetase alpha subunit (COG0016; EC 6.1.1.20): SCIP_RS04990 (WP_006293807.1, 355 aa)
- PheT, Phenylalanyl-tRNA synthetase beta subunit (COG0072; EC 6.1.1.20): SCIP_RS04985 (WP_040591347.1, 870 aa)
- ProS, Prolyl-tRNA synthetase (COG0442; EC 6.1.1.15): SCIP_RS02330 (WP_006292912.1, 598 aa)
- SerS, Seryl-tRNA synthetase (COG0172; EC 6.1.1.11): SCIP_RS01805 (WP_006292808.1, 428 aa)
- TrpS, Tryptophanyl-tRNA synthetase (COG0180; EC 6.1.1.2): SCIP_RS00195 (WP_006292471.1, 364 aa)
- TyrS, Tyrosyl-tRNA synthetase (COG0162; EC 6.1.1.1): SCIP_RS04950 (WP_006293814.1, 442 aa)
- ThrS, Threonyl-tRNA synthetase (COG0441; EC 6.1.1.3): SCIP_RS03430 (WP_006293120.1, 685 aa)
- ValS, Valyl-tRNA synthetase (COG0525; EC 6.1.1.9): SCIP_RS06540 (WP_006293488.1, 991 aa)
Not found in this genome: AsnS (COG0017), GlyS (COG0751), GlyQ (COG0752), HisS (COG0124), LysS (COG1384), SepRS (COG2024)

Pathway or system: Aminoacyl-tRNA synthetases.
